# Ether lipid metabolism - Syngnathoides biaculeatus (alligator pipefish)
KEGG pathway sbia00565
Organism: Syngnathoides biaculeatus (alligator pipefish) (Eukaryotes > Animals > Fishes > other Teleostei)
The steps and any description are KEGG's general ones. This genome's genes are matched to them by orthology.
Class: Metabolism > Lipid metabolism

Sulfoglycolipids biosynthesis, ceramide/1-alkyl-2-acylglycerol => sulfatide/seminolipid (module M00067, complete in this genome)
(1) N-Acylsphingosine => Galactosylceramide. UDP-alpha-D-galactose + N-Acylsphingosine <=> UDP + Galactosylceramide (R01500, EC 2.4.1.47). Catalysed by ceramide galactosyltransferase: ugt8 (133505744).
(2) Galactosylceramide => Sulfatide. 3'-Phosphoadenylyl sulfate + Galactosylceramide <=> Adenosine 3',5'-bisphosphate + Sulfatide (R04017, EC 2.8.2.11). Catalysed by galactosylceramide sulfotransferase: gal3st1b (133491151), gal3st1a (133499392).
(3) New starting compound: 1-Alkyl-2-acylglycerol => Galactosyl-1-alkyl-2-acylglycerol. 1-Alkyl-2-acylglycerol + UDP-alpha-D-galactose <=> Galactosyl-1-alkyl-2-acylglycerol + UDP (R10804, EC 2.4.1.47). Catalysed by ceramide galactosyltransferase: ugt8.
(4) Galactosyl-1-alkyl-2-acylglycerol => Seminolipid. 3'-Phosphoadenylyl sulfate + Galactosyl-1-alkyl-2-acylglycerol <=> Adenosine 3',5'-bisphosphate + Seminolipid (R10805, EC 2.8.2.11). Catalysed by galactosylceramide sulfotransferase: gal3st1b, gal3st1a.

Further reactions
- 1-(1-Alkenyl)-sn-glycero-3-phosphocholine => sn-Glycero-3-phosphocholine. 1-(1-Alkenyl)-sn-glycero-3-phosphocholine + H2O <=> Aldehyde + sn-Glycero-3-phosphocholine (R02745, EC 3.3.2.2). Catalysed by alkenylglycerophosphocholine hydrolase: tmem86a (133501645), tmem86b (133514315).
- sn-Glycero-3-phosphoethanolamine => 1-(1-Alkenyl)-sn-glycero-3-phosphoethanolamine. 1-(1-Alkenyl)-sn-glycero-3-phosphoethanolamine + H2O <=> Aldehyde + sn-Glycero-3-phosphoethanolamine (R03415, EC 3.3.2.2). Catalysed by alkenylglycerophosphocholine hydrolase: tmem86a, tmem86b.
- 1-(1-Alkenyl)-sn-glycero-3-phosphoethanolamine => O-1-Alk-1-enyl-2-acyl-sn-glycero-3-phosphoethanolamine. Acyl-CoA + 1-(1-Alkenyl)-sn-glycero-3-phosphoethanolamine <=> CoA + O-1-Alk-1-enyl-2-acyl-sn-glycero-3-phosphoethanolamine (R04413, EC 2.3.1.121). Catalysed by lysophospholipid acyltransferase: lpcat4 (133494386).
- O-1-Alk-1-enyl-2-acyl-sn-glycero-3-phosphoethanolamine => 1-(1-Alkenyl)-sn-glycero-3-phosphoethanolamine. O-1-Alk-1-enyl-2-acyl-sn-glycero-3-phosphoethanolamine + H2O <=> 1-(1-Alkenyl)-sn-glycero-3-phosphoethanolamine + Carboxylate (R07379, EC 3.1.1.4). Catalysed by secretory phospholipase A2: 133491212, pla2g1b (133499577), pla2g12a (133506418), 133506459, pla2g12b (133509764), pla2g10 (133514459); phospholipase B1, membrane-associated: 133496578, si:dkey-177p2.18 (133496620), 133512919; cytosolic phospholipase A2: pla2g4ab (133503383), 133510263, 133510264; calcium-independent phospholipase A2: pla2g6 (133505781); HRAS-like suppressor 3: plaat1l (133507276), rarres3 (133509153).
- 1-(1-Alkenyl)-sn-glycero-3-phosphoethanolamine => 1-(1-Alkenyl)-sn-glycerol. 1-(1-Alkenyl)-sn-glycero-3-phosphoethanolamine + H2O <=> 1-(1-Alkenyl)-sn-glycerol + Ethanolamine phosphate (R07380, EC 3.1.4.-). Catalysed by ectonucleotide pyrophosphatase/phosphodiesterase family member 6: enpp6 (133509121).
- 1-(1-Alkenyl)-sn-glycero-3-phosphoethanolamine => 1-(1-Alkenyl)-sn-glycero-3-phosphate. 1-(1-Alkenyl)-sn-glycero-3-phosphoethanolamine + H2O <=> 1-(1-Alkenyl)-sn-glycero-3-phosphate + Ethanolamine (R07388, EC 3.1.4.39). Catalysed by ectonucleotide pyrophosphatase/phosphodiesterase family member 2: enpp2 (133500873), 133503123; lysophospholipase D: gdpd1 (133505354), gdpd3a (133514465).
- O-1-Alk-1-enyl-2-acyl-sn-glycero-3-phosphoethanolamine <=> 1-Alkenyl-2-acylglycerol. O-1-Alk-1-enyl-2-acyl-sn-glycero-3-phosphoethanolamine + CMP <=> 1-Alkenyl-2-acylglycerol + CDP-ethanolamine (R07384, EC 2.7.8.1). Catalysed by ethanolaminephosphotransferase: selenoi (133496718); choline/ethanolamine phosphotransferase: cept1b (133507151).
- O-1-Alk-1-enyl-2-acyl-sn-glycero-3-phosphoethanolamine => 2-Acyl-1-(1-alkenyl)-sn-glycero-3-phosphate. O-1-Alk-1-enyl-2-acyl-sn-glycero-3-phosphoethanolamine + H2O <=> 2-Acyl-1-(1-alkenyl)-sn-glycero-3-phosphate + Ethanolamine (R07385, EC 3.1.4.4). Catalysed by phospholipase D1/2: pld2 (133491981), 133492883, pld1a (133513410); phospholipase D3/4: pld3 (133504448), pld7 (133508276), 133513714.
- 1-Alkyl-2-acetyl-sn-glycerol => 2-Acetyl-1-alkyl-sn-glycero-3-phosphocholine. CDP-choline + 1-Alkyl-2-acetyl-sn-glycerol <=> CMP + 2-Acetyl-1-alkyl-sn-glycero-3-phosphocholine (R04321, EC 2.7.8.2). Catalysed by diacylglycerol cholinephosphotransferase: chpt1 (133493561), 133493563; choline/ethanolamine phosphotransferase: cept1b.
- 2-Acetyl-1-alkyl-sn-glycero-3-phosphocholine => 1-Organyl-2-lyso-sn-glycero-3-phosphocholine. 2-Acetyl-1-alkyl-sn-glycero-3-phosphocholine + H2O <=> 1-Organyl-2-lyso-sn-glycero-3-phosphocholine + Acetate (R04452, EC 3.1.1.47). Catalysed by platelet-activating factor acetylhydrolase: pla2g7 (133496172); platelet-activating factor acetylhydrolase IB subunit alpha: 133491444, pafah1b1a (133505011); platelet-activating factor acetylhydrolase IB subunit beta/gamma: pafah1b2 (133491915), pafah1b3 (133500371).
- 1-Organyl-2-lyso-sn-glycero-3-phosphocholine => 2-Acetyl-1-alkyl-sn-glycero-3-phosphocholine. Acetyl-CoA + 1-Organyl-2-lyso-sn-glycero-3-phosphocholine <=> CoA + 2-Acetyl-1-alkyl-sn-glycero-3-phosphocholine (R03437, EC 2.3.1.67). Catalysed by lysophosphatidylcholine acyltransferase / lyso-PAF acetyltransferase: lpcat2 (133498149), lpcat1 (133498924), 133501099; lysophospholipid acyltransferase: lpcat4.
- 1-Organyl-2-lyso-sn-glycero-3-phosphocholine => 1-Radyl-2-acyl-sn-glycero-3-phosphocholine. Acyl-CoA + 1-Organyl-2-lyso-sn-glycero-3-phosphocholine <=> CoA + 1-Radyl-2-acyl-sn-glycero-3-phosphocholine (R03438, EC 2.3.1.23). Catalysed by lysophosphatidylcholine acyltransferase / lyso-PAF acetyltransferase: lpcat2, lpcat1, 133501099.
- 1-Radyl-2-acyl-sn-glycero-3-phosphocholine => 1-Organyl-2-lyso-sn-glycero-3-phosphocholine. 1-Radyl-2-acyl-sn-glycero-3-phosphocholine + H2O <=> 1-Organyl-2-lyso-sn-glycero-3-phosphocholine + Carboxylate (R07387, EC 3.1.1.4). Catalysed by secretory phospholipase A2: 133491212, pla2g1b, pla2g12a, 133506459, pla2g12b, pla2g10; phospholipase B1, membrane-associated: 133496578, si:dkey-177p2.18, 133512919; cytosolic phospholipase A2: pla2g4ab, 133510263, 133510264; calcium-independent phospholipase A2: pla2g6; HRAS-like suppressor 3: plaat1l, rarres3.
- 2-Acyl-1-alkyl-sn-glycero-3-phosphate => 1-Alkyl-2-acylglycerol. 2-Acyl-1-alkyl-sn-glycero-3-phosphate + H2O <=> 1-Alkyl-2-acylglycerol + Orthophosphate (R04162, EC 3.1.3.4). Catalysed by phospholipid phosphatase: plpp1a (133491145), 133499349, plpp3 (133503443), plpp2b (133503774), 133506071, 133510820, 133512985, ppap2d (133514960).
- 1-Alkyl-2-acylglycerol => 1-Alkyl-2-acylglycerophosphoethanolamine. CDP-ethanolamine + 1-Alkyl-2-acylglycerol <=> CMP + 1-Alkyl-2-acylglycerophosphoethanolamine (R06364, EC 2.7.8.1). Catalysed by ethanolaminephosphotransferase: selenoi; choline/ethanolamine phosphotransferase: cept1b.
- 1-Alkyl-2-acylglycerophosphoethanolamine => O-1-Alk-1-enyl-2-acyl-sn-glycero-3-phosphoethanolamine. 1-Alkyl-2-acylglycerophosphoethanolamine + 2 Ferrocytochrome b5 + Oxygen + 2 H+ <=> O-1-Alk-1-enyl-2-acyl-sn-glycero-3-phosphoethanolamine + 2 Ferricytochrome b5 + 2 H2O (R04571, EC 1.14.19.77). Catalysed by plasmanylethanolamine desaturase: peds1a (133502650), peds1b (133514899).
- 1-Alkyl-2-acylglycerol => 1-Radyl-2-acyl-sn-glycero-3-phosphocholine. 1-Alkyl-2-acylglycerol + CDP-choline <=> 1-Radyl-2-acyl-sn-glycero-3-phosphocholine + CMP (R07389, EC 2.7.8.2). Catalysed by diacylglycerol cholinephosphotransferase: chpt1, 133493563; choline/ethanolamine phosphotransferase: cept1b.
- Acylglycerone phosphate => O-Alkylglycerone phosphate. Acylglycerone phosphate + Long-chain alcohol <=> O-Alkylglycerone phosphate + Long-chain acid anion (R04311, EC 2.5.1.26). Catalysed by alkyldihydroxyacetonephosphate synthase: agps (133512491).

Modules complete in this genome
- Sulfoglycolipids biosynthesis, ceramide/1-alkyl-2-acylglycerol => sulfatide/seminolipid (M00067)
